# Enzyme classification > EC_5 isomerases > EC_5.2 cis-trans-isomerase

Organism: Chenopodium quinoa
Source: MapMan bin assignment (PLAZA 5.0)

Genes assigned to this bin (11):
- AUR62005750
- AUR62011254
- AUR62026186
- AUR62027709
- AUR62028810
- AUR62032629
- AUR62041451
- AUR62041826
- LOC110733018 (peptidyl-prolyl cis-trans isomerase CYP21-4-like)
- LOC110734272 (peptidyl-prolyl cis-trans isomerase CYP21-4-like)
- LOC110739378 (peptidyl-prolyl cis-trans isomerase CYP59-like)

Identifier: 50.5.2
Parent bin: Enzyme classification > EC_5 isomerases
